Organism: Cylindrospermum stagnale PCC 7417, genome GCF_000317535.1 (Cyanobacteriota); 11 of 12 orthologous groups of one pathway present.

- ArgA, N-acetylglutamate synthase (COG1246; EC 2.3.1.1): CYLST_RS07165 (WP_015207039.1, 144 aa), CYLST_RS19400 (WP_015209432.1, 170 aa), CYLST_RS19550 (WP_015209464.1, 154 aa), CYLST_RS19795 (WP_015209515.1, 156 aa), CYLST_RS23065 (WP_015210153.1, 155 aa)
- ArgJ, Glutamate N-acetyltransferase (ornithine transacetylase) (COG1364; EC 2.3.1.1;EC 2.3.1.35): CYLST_RS10120 (WP_015207623.1, 413 aa)
- ArgB, N-acetylglutamate kinase (COG0548; EC 2.7.2.8): CYLST_RS18170 (WP_015209186.1, 298 aa)
- ArgC, N-acetyl-gamma-glutamylphosphate reductase (COG0002; EC 1.2.1.38): CYLST_RS26810 (WP_015210877.1, 352 aa)
- ArgD, Acetylornithine aminotransferase (COG0160; EC 2.6.1.11): CYLST_RS07305 (WP_015207068.1, 417 aa)
- ArgD, Acetylornithine aminotransferase (COG4992; EC 2.6.1.11;EC 2.6.1.17): CYLST_RS19155 (WP_015209382.1, 427 aa)
- CarA, Carbamoylphosphate synthase small subunit (COG0505; EC 6.3.5.5): CYLST_RS02385 (WP_015206103.1, 388 aa)
- CarB, Carbamoylphosphate synthase large subunit (COG0458; EC 6.3.5.5): CYLST_RS06430 (WP_015206888.1, 442 aa), CYLST_RS19850 (WP_015209525.1, 404 aa), CYLST_RS24200 (WP_015210376.1, 1086 aa)
- ArgF, Ornithine carbamoyltransferase (COG0078; EC 2.1.3.3): CYLST_RS06435 (WP_041233469.1, 306 aa)
- ArgG, Argininosuccinate synthase (COG0137; EC 6.3.4.5): CYLST_RS15265 (WP_015208621.1, 400 aa)
- ArgH, Argininosuccinate lyase (COG0165; EC 4.3.2.1): CYLST_RS24370 (WP_015210410.1, 462 aa)
Not found in this genome: ArgE (COG0624)

Pathway or system: Arginine biosynthesis.
